Organism: Oryza brachyantha
Source: MapMan bin assignment (PLAZA 5.0)

1-aminocyclopropane-1-carboxylate (ACC) synthase (4):
LOC102709919 OB05G20110 LOC102701486 OB03G39800

1-aminocyclopropane-1-carboxylate (ACC) oxidase (4):
- LOC102702762 (1-aminocyclopropane-1-carboxylate oxidase 1)
- LOC102702913 (1-aminocyclopropane-1-carboxylate oxidase)
- LOC102706500 (1-aminocyclopropane-1-carboxylate oxidase 1)
- LOC102717708 (1-aminocyclopropane-1-carboxylate oxidase-like)

Regulatory substrate adaptor of CUL3-BTB E3 ubiquitin ligase (3):
LOC102704540 LOC102711650 OB03G23690

MapMan bin: Phytohormone action > ethylene > biosynthesis
Identifier: 11.5.1
Parent bin: Phytohormone action > ethylene
Child terms with annotated genes: Phytohormone action > ethylene > biosynthesis > 1-aminocyclopropane-1-carboxylate (ACC) synthase (4); Phytohormone action > ethylene > biosynthesis > 1-aminocyclopropane-1-carboxylate (ACC) oxidase (4); Phytohormone action > ethylene > biosynthesis > regulatory substrate adaptor of CUL3-BTB E3 ubiquitin ligase (ETO) (3)
